A KEGG organism pathway
Organism: Neopusillimonas aestuarii (Prokaryotes > Bacteria > Betaproteobacteria > Neopusillimonas)
Genes are placed on KEGG's reference pathway by orthology. The organism may not use every step.
Only part of this genome's gene assignments is listed here.

Reaction sequence 1 (genes listed for only part of it):
1) D-Glyceraldehyde 3-phosphate + Pyruvate <=> 1-Deoxy-D-xylulose 5-phosphate. Pyruvate + D-Glyceraldehyde 3-phosphate <=> 1-Deoxy-D-xylulose 5-phosphate + CO2 (R05636, EC 2.2.1.7). Catalysed by 1-deoxy-D-xylulose-5-phosphate synthase: dxs (G9Q38_12795).
2) 1-Deoxy-D-xylulose 5-phosphate => 2-C-Methyl-D-erythritol 4-phosphate. 2-C-Methyl-D-erythritol 4-phosphate + NADP+ <=> 1-Deoxy-D-xylulose 5-phosphate + NADPH + H+ (R05688, EC 1.1.1.267). Catalysed by 1-deoxy-D-xylulose-5-phosphate reductoisomerase: G9Q38_11260.
3) 2-C-Methyl-D-erythritol 4-phosphate => 4-(Cytidine 5'-diphospho)-2-C-methyl-D-erythritol. 2-C-Methyl-D-erythritol 4-phosphate + CTP <=> 4-(Cytidine 5'-diphospho)-2-C-methyl-D-erythritol + Diphosphate (R05633, EC 2.7.7.60). Catalysed by 2-C-methyl-D-erythritol 4-phosphate cytidylyltransferase: ispD (G9Q38_07860).
4) 4-(Cytidine 5'-diphospho)-2-C-methyl-D-erythritol => 2-Phospho-4-(cytidine 5'-diphospho)-2-C-methyl-D-erythritol. 4-(Cytidine 5'-diphospho)-2-C-methyl-D-erythritol + ATP <=> 2-Phospho-4-(cytidine 5'-diphospho)-2-C-methyl-D-erythritol + ADP (R05634, EC 2.7.1.148). Catalysed by 4-diphosphocytidyl-2-C-methyl-D-erythritol kinase: ispE (G9Q38_14475).
5) 2-Phospho-4-(cytidine 5'-diphospho)-2-C-methyl-D-erythritol => 2-C-Methyl-D-erythritol 2,4-cyclodiphosphate. 2-Phospho-4-(cytidine 5'-diphospho)-2-C-methyl-D-erythritol <=> 2-C-Methyl-D-erythritol 2,4-cyclodiphosphate + CMP (R05637, EC 4.6.1.12). Catalysed by 2-C-methyl-D-erythritol 2,4-cyclodiphosphate synthase: G9Q38_07865.
6) 2-C-Methyl-D-erythritol 2,4-cyclodiphosphate => 1-Hydroxy-2-methyl-2-butenyl 4-diphosphate. 2-C-Methyl-D-erythritol 2,4-cyclodiphosphate + 2 Reduced ferredoxin <=> 1-Hydroxy-2-methyl-2-butenyl 4-diphosphate + H2O + 2 Oxidized ferredoxin (R08689, EC 1.17.7.1). Catalysed by (E)-4-hydroxy-3-methylbut-2-enyl-diphosphate synthase: ispG (G9Q38_12240). Alternatively: 1-Hydroxy-2-methyl-2-butenyl 4-diphosphate + H2O + Oxidized flavodoxin <=> 2-C-Methyl-D-erythritol 2,4-cyclodiphosphate + Reduced flavodoxin (R10859, EC 1.17.7.3). Catalysed by (E)-4-hydroxy-3-methylbut-2-enyl-diphosphate synthase: ispG.
7) 1-Hydroxy-2-methyl-2-butenyl 4-diphosphate => Isopentenyl diphosphate. 1-Hydroxy-2-methyl-2-butenyl 4-diphosphate + 2 Reduced ferredoxin + 2 H+ <=> Isopentenyl diphosphate + 2 Oxidized ferredoxin + H2O (R05884, EC 1.17.7.4). Catalysed by 4-hydroxy-3-methylbut-2-en-1-yl diphosphate reductase: ispH (G9Q38_08325).
8) Isopentenyl diphosphate <=> Dimethylallyl diphosphate. Reaction R01123.

Reaction sequence 2 (genes listed for only part of it):
1) Dimethylallyl diphosphate + Isopentenyl diphosphate => Geranyl diphosphate. Dimethylallyl diphosphate + Isopentenyl diphosphate <=> Diphosphate + Geranyl diphosphate (R01658, EC 2.5.1.1). Catalysed by farnesyl diphosphate synthase: G9Q38_12800.
2) Geranyl diphosphate + Isopentenyl diphosphate => trans,trans-Farnesyl diphosphate. Geranyl diphosphate + Isopentenyl diphosphate <=> Diphosphate + trans,trans-Farnesyl diphosphate (R02003, EC 2.5.1.10). Catalysed by farnesyl diphosphate synthase: G9Q38_12800.
3) trans,trans-Farnesyl diphosphate + Isopentenyl diphosphate => Geranylgeranyl diphosphate. Reaction R02061.

Further reactions:
  Acetyl-CoA <=> Acetoacetyl-CoA. 2 Acetyl-CoA <=> CoA + Acetoacetyl-CoA (R00238, EC 2.3.1.9). Catalysed by acetyl-CoA C-acetyltransferase: G9Q38_02840, G9Q38_07675.
  trans-Anhydromevalonate 5-phosphate => Isopentenyl phosphate. trans-Anhydromevalonate 5-phosphate <=> Isopentenyl phosphate + CO2 (R12895, EC 4.1.1.126). Catalysed by flavin prenyltransferase: G9Q38_00150.
  1-Hydroxy-2-methyl-2-butenyl 4-diphosphate => Dimethylallyl diphosphate. Dimethylallyl diphosphate + 2 Oxidized ferredoxin + H2O <=> 1-Hydroxy-2-methyl-2-butenyl 4-diphosphate + 2 Reduced ferredoxin + 2 H+ (R08210, EC 1.17.7.4). Catalysed by 4-hydroxy-3-methylbut-2-en-1-yl diphosphate reductase: ispH.
  trans,trans-Farnesyl diphosphate => di-trans,poly-cis-Undecaprenyl diphosphate. trans,trans-Farnesyl diphosphate + 8 Isopentenyl diphosphate <=> di-trans,poly-cis-Undecaprenyl diphosphate + 8 Diphosphate (R06447, EC 2.5.1.31). Catalysed by undecaprenyl diphosphate synthase: uppS (G9Q38_11250).
  trans,trans-Farnesyl diphosphate => all-trans-Octaprenyl diphosphate. trans,trans-Farnesyl diphosphate + 5 Isopentenyl diphosphate <=> all-trans-Octaprenyl diphosphate + 5 Diphosphate (R09248, EC 2.5.1.90). Catalysed by octaprenyl-diphosphate synthase: G9Q38_05735.
  S-Farnesyl protein => Protein C-terminal S-farnesyl-L-cysteine. S-Farnesyl protein + H2O <=> Protein C-terminal S-farnesyl-L-cysteine + Peptide (R09845, EC 3.4.24.84). Catalysed by STE24 endopeptidase: G9Q38_09095.

The pathway described above: Terpenoid backbone biosynthesis - Neopusillimonas aestuarii
KEGG pathway pud00900
Class: Metabolism > Metabolism of terpenoids and polyketides
